A KEGG organism pathway
Organism: Neisseria dentiae (Prokaryotes > Bacteria > Betaproteobacteria > Neisseria)
Derived from the reference map by orthology, which does not show that the pathway is active here.

Genes
  H3L92_00330: TolC family protein [K12340]
  secD (H3L92_04065): protein translocase subunit SecD [K03072]
  secF (H3L92_04060): protein translocase subunit SecF [K03074]
  secE (H3L92_10755): preprotein translocase subunit SecE [K03073]
  secG (H3L92_12850): preprotein translocase subunit SecG [K03075]
  secY (H3L92_12720): preprotein translocase subunit SecY [K03076]
  yajC (H3L92_04070): preprotein translocase subunit YajC [K03210]
  yidC (H3L92_12985): membrane protein insertase YidC [K03217]
  secA (H3L92_08615): preprotein translocase subunit SecA [K03070; EC 7.4.2.8]
  ftsY (H3L92_11015): signal recognition particle-docking protein FtsY [K03110]
  secB (H3L92_12560): protein-export chaperone SecB [K03071]
  ffh (H3L92_00475): signal recognition particle protein [K03106; EC 3.6.5.4]
  tatA (H3L92_06115): Sec-independent protein translocase subunit TatA [K03116]
  tatB (H3L92_06110): twin-arginine translocase subunit TatB [K03117]
  tatC (H3L92_06105): twin-arginine translocase subunit TatC [K03118]
  H3L92_07690: lytic transglycosylase domain-containing protein [K03194]
  H3L92_07685: TrbC/VirB2 family protein [K03197]
  H3L92_07680: VirB3 family type IV secretion system protein [K03198]
  H3L92_07605: TrbG/VirB9 family P-type conjugative transfer protein [K03204]
  H3L92_07625: type IV secretion system protein [K03201]
  H3L92_07635: type IV secretion system protein [K03201]
  H3L92_07655: type IV secretion system protein [K03201]
  H3L92_07665: type IV secretion system protein [K03201]
  H3L92_07610: type IV secretion system protein [K03203]
  H3L92_07600: TrbI/VirB10 family protein [K03195]
  H3L92_07675: VirB4 family type IV secretion/conjugal transfer ATPase [K03199; EC 7.4.2.8]
  virB11 (H3L92_07595): P-type DNA transfer ATPase VirB11 [K03196; EC 7.4.2.8]
  H3L92_10950: type IV secretory system conjugative DNA transfer family protein [K03205; EC 7.4.2.8]

This pathway is Bacterial secretion system - Neisseria dentiae.
KEGG pathway ndn03070
Class: Environmental Information Processing > Membrane transport

Gram-negative bacteria secrete a wide range of proteins whose functions include biogenesis of organelles, such as pilli and flagella, nutrient acquisition, virulence, and efflux of drugs and other toxins. Six distinct secretion systems have been shown to mediate protein export through the inner and outer membranes of Gram-negative bacteria. These pathways are highly conserved throughout the Gram-negative bacterial species. In Gram-positive bacteria, secreted proteins are commonly translocated across the single membrane by the Sec pathway or the two-arginine (Tat) pathway.
